XMP biosynthesis via de novo pathway in Vanrija humicola

Class: Purine metabolism. Proteins placed by automatic annotation (unreviewed entries).

Sub-pathway: XMP from IMP
Step 1 of 1: IMP dehydrogenase (EC 1.1.1.205). Genes: VHUM_03865 (A0A7D8Z669)
  IMP + NAD(+) + H2O = XMP + NADH + H(+) [RHEA:11708]
